Organism: Allomesorhizobium camelthorni. Proteins placed by automatic annotation (unreviewed entries).

Sub-pathway: lipid IV(A) from (3R)-3-hydroxytetradecanoyl-[acyl-carrier-protein] and UDP-N-acetyl-alpha-D-glucosamine
Step 1 of 6: acyl-[acyl-carrier-protein]--UDP-N-acetylglucosamine O-acyltransferase (EC 2.3.1.129). Genes: lpxA (G6N73_20040, A0A6G4WFQ3)
  a (3R)-hydroxyacyl-[ACP] + UDP-N-acetyl-alpha-D-glucosamine = a UDP-3-O-[(3R)-3-hydroxyacyl]-N-acetyl-alpha-D-glucosamine + holo-[ACP] [RHEA:67812]
Step 2 of 6: UDP-3-O-acyl-N-acetylglucosamine deacetylase (EC 3.5.1.108). Genes: lpxC (G6N73_29325, A0A6G4WK52)
  a UDP-3-O-[(3R)-3-hydroxyacyl]-N-acetyl-alpha-D-glucosamine + H2O = a UDP-3-O-[(3R)-3-hydroxyacyl]-alpha-D-glucosamine + acetate [RHEA:67816]
Step 6 of 6: tetraacyldisaccharide 4'-kinase (EC 2.7.1.130). Genes: lpxK (G6N73_21925, A0A6G4WG49)
  a lipid A disaccharide + ATP = a lipid IVA + ADP + H(+) [RHEA:67840]

Pathway: lipid IV(A) biosynthesis (glycolipid biosynthesis) in Allomesorhizobium camelthorni.
